Siroheme biosynthesis in Xylaria grammica

Class: Porphyrin-containing compound metabolism. Proteins placed by automatic annotation (unreviewed entries).

Sub-pathway: precorrin-2 from uroporphyrinogen III
Step 1 of 1: uroporphyrinogen-III C-methyltransferase (EC 2.1.1.107); precorrin-2 dehydrogenase (EC 1.3.1.76). Genes: EKO27_g9932 (A0A439CSP5)
  uroporphyrinogen III + 2 S-adenosyl-L-methionine = precorrin-2 + 2 S-adenosyl-L-homocysteine + H(+) [RHEA:32459]
  precorrin-2 + NAD(+) = sirohydrochlorin + NADH + 2 H(+) [RHEA:15613]

Not placed at a step:
Other members. Genes: EKO27_g11121 (A0A439CPA6)
